Pathway: Biosynthesis of unsaturated fatty acids - Flavobacterium litorale
KEGG pathway flo01040
Organism: Flavobacterium litorale (Prokaryotes > Bacteria > Bacteroidota > Flavobacterium)
Genes are placed on KEGG's reference pathway by orthology. The organism may not use every step.
Class: Metabolism > Lipid metabolism

Reactions
  Octadecanoyl-[acyl-carrier protein] => Oleoyl-[acyl-carrier protein]. Octadecanoyl-[acyl-carrier protein] + 2 Reduced ferredoxin + Oxygen + 2 H+ <=> Oleoyl-[acyl-carrier protein] + 2 Oxidized ferredoxin + 2 H2O (R03370, EC 1.14.19.2). Catalysed by acyl-[acyl-carrier protein] desaturase: K1I41_04445.
